Pathway: Starch and sucrose metabolism - Ningiella algicola
KEGG pathway nix00500
Organism: Ningiella algicola (Prokaryotes > Bacteria > other Gammaproteobacteria > Ningiella)
Derived from the reference map by orthology, which does not show that the pathway is active here.
Only part of this genome's gene assignments is listed here.
Class: Metabolism > Carbohydrate metabolism

## Reactions
  Starch => D-Glucose 1-phosphate. Starch + Orthophosphate <=> Amylose + D-Glucose 1-phosphate (R02111, EC 2.4.1.1). Catalysed by 4-alpha-glucanotransferase: malQ (PN836_001605).
  D-Glucose 1-phosphate <=> D-Glucose 6-phosphate (R08639, EC 5.4.2.2). Catalysed by phosphoglucomutase: pgm (PN836_002095).
  Maltose => D-Glucose + Amylose. Amylose + n D-Glucose <=> n Maltose (R05196, EC 2.4.1.25). Catalysed by 4-alpha-glucanotransferase: malQ.
